Polypeptide chain elongation in Streptococcus gwangjuensis

Class: Protein biosynthesis. Proteins placed by automatic annotation (unreviewed entries).

Other members. Genes: efp (D7D53_00925, A0A387AYI9)
